Organism: Neotoma lepida. Proteins placed by automatic annotation (unreviewed entries).

Member: purine-nucleoside phosphorylase (EC 2.4.2.1). Genes: A6R68_09124 (A0A1A6G2Y8)
  inosine + phosphate = alpha-D-ribose 1-phosphate + hypoxanthine [RHEA:27646]
  guanosine + phosphate = alpha-D-ribose 1-phosphate + guanine [RHEA:13233]
  2'-deoxyinosine + phosphate = 2-deoxy-alpha-D-ribose 1-phosphate + hypoxanthine [RHEA:27750]
  2'-deoxyguanosine + phosphate = 2-deoxy-alpha-D-ribose 1-phosphate + guanine [RHEA:27738]

Pathway: purine nucleoside salvage (purine metabolism) in Neotoma lepida.
